Candidatus Dehalogenimonas loeffleri W
======================================

Carbohydrate-active enzymes of this genome, by CAZy family (locus or protein name [GenBank protein]).
Taxonomy ID: 3127115
Lineage: cellular organisms; Bacteria; Bacillati; Chloroflexota; Dehalococcoidia; Dehalococcoidales; Dehalococcoidaceae; Dehalogenimonas
Glycoside Hydrolases (GH) in 5 proteins; GlycosylTransferases (GT) in 9 proteins; Carbohydrate Esterases (CE) in 2 proteins; Carbohydrate-Binding Modules (CBM) in 1 proteins

GH15
  V8247_00300 [WWX25443.1]
GH38
  V8247_06560 [WWX24918.1]
GH57
  V8247_07675 [WWX25131.1]
GH77
  V8247_07685 (MalQ) [WWX25133.1]
GT2
  V8247_07695 [WWX25134.1]
  V8247_06570 [WWX24920.1]
GT4
  V8247_06260 [WWX24864.1]
  V8247_07310 [WWX25059.1]
GT5
  V8247_00845 (GlgA) [WWX25549.1]
GT35
  V8247_07690 (GlgP) (fragment) [WWX26308.1]
GT39
  V8247_02525 [WWX25865.1]
  V8247_05465 [WWX24717.1]
GT55
  V8247_00245 [WWX25433.1]
CE14
  V8247_04710 (fragment) [WWX24576.1]
  V8247_04845 [WWX24599.1]
CBM48+GH13
  V8247_07680 (GlgB) [WWX25132.1]